L-serine biosynthesis in Mycolicibacterium agri

Class: Amino-acid biosynthesis. Proteins placed by automatic annotation (unreviewed entries).

Sub-pathway: L-serine from 3-phospho-D-glycerate
Step 1 of 3: phosphoglycerate dehydrogenase (EC 1.1.1.95); 2-oxoglutarate reductase (EC 1.1.1.399). Genes: CQY20_03610 (A0A2A7NE37)
  (2R)-3-phosphoglycerate + NAD(+) = 3-phosphooxypyruvate + NADH + H(+) [RHEA:12641]
  (R)-2-hydroxyglutarate + NAD(+) = 2-oxoglutarate + NADH + H(+) [RHEA:49612]
Step 2 of 3: phosphoserine transaminase (EC 2.6.1.52). Genes: serC (CQY20_23300, A0A2A7MTI4)
  O-phospho-L-serine + 2-oxoglutarate = 3-phosphooxypyruvate + L-glutamate [RHEA:14329]
  4-(phosphooxy)-L-threonine + 2-oxoglutarate = (R)-3-hydroxy-2-oxo-4-phosphooxybutanoate + L-glutamate [RHEA:16573]
Step 3 of 3: phosphoserine phosphatase (EC 3.1.3.3). Genes: serB (CQY20_25725, A0A2A7MSD9)
  O-phospho-D-serine + H2O = D-serine + phosphate [RHEA:24873]
  O-phospho-L-serine + H2O = L-serine + phosphate [RHEA:21208]
